A KEGG organism pathway
Organism: Odobenus rosmarus divergens (Pacific walrus) (Eukaryotes > Animals > Mammals > Carnivora)
Projected from a reference pathway through KEGG orthologs, so not all of it need apply to this organism.

## Interactions and regulation (reference wiring, genes placed by orthology)
Key: -> activation, -| inhibition, => induced expression, =| repressed expression, --- binding, -+- dissociation, ..> indirect effect, -/- lost interaction, ... state change.
the complex of KLRD1 + 101367540 [KLRC1]/101376213 [KLRC1]/105758402 [KLRC1] -> PTPN6; PTPN11/101374328 [PTPN11]
PTPN11/101374328 [PTPN11] -| VAV2/VAV3/VAV1; LCP2; LAT/LAT2 (dephosphorylation)
LCP2 -> GRB2
GRB2 -> SOS1/SOS2
SOS1/SOS2 -> HRAS group (HRAS, KRAS, NRAS, 101367134 [HRAS])
HRAS group -> BRAF/RAF1/ARAF
BRAF/RAF1/ARAF -> MAP2K1/MAP2K2 (phosphorylation)
MAP2K1/MAP2K2 -> MAPK1/MAPK3 (phosphorylation)
MAPK1/MAPK3 ..> TNF; CSF2; IFNG
IFNG -> IFNGR1; IFNAR1/IFNAR2/IFNGR1
IFNGR1 ..> FAS
IFNAR1/IFNAR2/IFNGR1 ..> TNFSF10
VAV2/VAV3/VAV1 -> RAC1 group (RAC1, RAC2, RAC3, 101366544 [RAC1])
RAC1 group -> PAK1
PAK1 -> MAP2K1/MAP2K2 (phosphorylation)
LAT/LAT2 -> GRB2
PTPN6 -| VAV2/VAV3/VAV1; LCP2; LAT/LAT2 (dephosphorylation)
ICAM1/ICAM2 -> the complex of ITGAL + ITGB2
ICAM1/ICAM2 -> the complex of ITGB2 + ITGAL
the complex of ITGB2 + ITGAL -> PTK2B; VAV2/VAV3/VAV1
PTK2B -> RAC1 group
LCK -> TYROBP (phosphorylation)
TYROBP -> ZAP70; SYK
TYROBP --- KLRD1; NCR2
SYK -> PIK3CA group (PIK3CA, PIK3CB, PIK3CD, PIK3R1, PIK3R2, PIK3R3); SHC1 group (SHC1, SHC2, SHC3, SHC4)
SYK -> LCP2; LAT/LAT2; LAT (phosphorylation)
SHC1 group -> GRB2
PIK3CA group -> RAC1 group
LAT -> GRB2; PLCG1/PLCG2
ZAP70 -> PIK3CA group; SHC1 group
ZAP70 -> LCP2; LAT/LAT2; LAT (phosphorylation)
SH3BP2 --- VAV2/VAV3/VAV1; PLCG1/PLCG2
PLCG1/PLCG2 -> VAV2/VAV3/VAV1
101370467 [IGH] -> 101363133 [FCGR3]
FYN -> TYROBP; FCER1G; CD247 (phosphorylation)
CD247 -> ZAP70; SYK
CD247 --- NCR1; 101363133 [FCGR3]; NCR3
FCER1G -> ZAP70; SYK
FCER1G --- NCR1; 101363133 [FCGR3]; NCR3
105757616 [ULBP] -> KLRK1
CD48 -> CD244
CD244 -> SH2D1B; SH2D1A; LAT
SH2D1A -> FYN
FYN -> CD244 (phosphorylation)
HCST -> PLCG1/PLCG2; PIK3CA group; GRB2
HCST --- KLRK1
PPP3CA group (PPP3CA, PPP3CB, PPP3CC, PPP3R2, PPP3R1) -> NFATC2/NFATC1 (dephosphorylation)
NFATC2/NFATC1 ..> TNF; CSF2
IFNG group (IFNG, IFNA5, IFNB1, 101374322 [IFNA], 101374610 [IFNA], 101377641 [IFNA], 101379735 [IFNA]) -> IFNAR1/IFNAR2/IFNGR1
FASLG -> FAS
101370515 [GZMB]/101383301 [GZMB] -> CASP3; BID

## Genes
PIK3CA (101370689): phosphatidylinositol 4,5-bisphosphate 3-kinase catalytic subunit alpha isoform [K00922; EC 2.7.1.153]
PIK3CB (101385241): phosphatidylinositol 4,5-bisphosphate 3-kinase catalytic subunit beta isoform isoform X1 [K00922; EC 2.7.1.153]
PIK3CD (101385267): phosphatidylinositol 4,5-bisphosphate 3-kinase catalytic subunit delta isoform [K00922; EC 2.7.1.153]
PLCG1 (101380728): 1-phosphatidylinositol 4,5-bisphosphate phosphodiesterase gamma-1 isoform X2 [K01116; EC 3.1.4.11]
101370515: granzyme B [K01353; EC 3.4.21.79]
101383301: duodenase-1-like [K01353; EC 3.4.21.79]
CASP3 (101371336): caspase-3 isoform X2 [K02187; EC 3.4.22.56]
PIK3R1 (101370100): phosphatidylinositol 3-kinase regulatory subunit alpha isoform X1 [K02649]
PIK3R2 (101371800): phosphatidylinositol 3-kinase regulatory subunit beta [K02649]
PIK3R3 (101374787): phosphatidylinositol 3-kinase regulatory subunit gamma [K02649]
PRKCA (101386060): protein kinase C alpha type [K02677; EC 2.7.11.13]
101367134: GTPase HRas-like [K02833]
HRAS (101372786): GTPase HRas isoform X1 [K02833]
SOS1 (101369947): son of sevenless homolog 1 isoform X1 [K03099]
SOS2 (101385114): son of sevenless homolog 2 isoform X1 [K03099]
TNF (101368209): tumor necrosis factor [K03156]
PPP3CA (101363063): serine/threonine-protein phosphatase 2B catalytic subunit alpha isoform isoform X1 [K04348; EC 3.1.3.16]
PPP3CB (101363831): serine/threonine-protein phosphatase 2B catalytic subunit beta isoform isoform X2 [K04348; EC 3.1.3.16]
PPP3CC (101385000): serine/threonine-protein phosphatase 2B catalytic subunit gamma isoform isoform X2 [K04348; EC 3.1.3.16]
GRB2 (101362094): growth factor receptor-bound protein 2 isoform X1 [K04364]
BRAF (101377465): serine/threonine-protein kinase B-raf [K04365; EC 2.7.11.1]
RAF1 (101372149): RAF proto-oncogene serine/threonine-protein kinase isoform X2 [K04366; EC 2.7.11.1]
MAP2K1 (101365373): dual specificity mitogen-activated protein kinase kinase 1 isoform X1 [K04368; EC 2.7.12.2]
MAP2K2 (101376586): dual specificity mitogen-activated protein kinase kinase 2 [K04369; EC 2.7.12.2]
MAPK1 (101372573): mitogen-activated protein kinase 1 isoform X1 [K04371; EC 2.7.11.24]
MAPK3 (101382213): mitogen-activated protein kinase 3 isoform X1 [K04371; EC 2.7.11.24]
FASLG (101381319): tumor necrosis factor ligand superfamily member 6 isoform X1 [K04389]
FAS (101369551): tumor necrosis factor receptor superfamily member 6 [K04390]
101366544: LOW QUALITY PROTEIN: ras-related C3 botulinum toxin substrate 1-like [K04392]
RAC1 (101378519): ras-related C3 botulinum toxin substrate 1 isoform X1 [K04392]
PAK1 (101365642): serine/threonine-protein kinase PAK 1 [K04409; EC 2.7.11.1]
NFATC1 (101385449): nuclear factor of activated T-cells, cytoplasmic 1 [K04446]
IFNG (101382125): interferon gamma [K04687]
TNFSF10 (101371152): tumor necrosis factor ligand superfamily member 10 [K04721]
BID (101371120): BH3-interacting domain death agonist [K04726]
IFNAR1 (101370046): interferon alpha/beta receptor 1 [K05130]
IFNAR2 (101386107): interferon alpha/beta receptor 2 [K05131]
IFNGR1 (101375882): interferon gamma receptor 1 [K05132]
101374322: interferon alpha [K05414]
101374610: interferon alpha [K05414]
101377641: interferon alpha [K05414]
IFNA5 (101378214): interferon alpha-5 [K05414]
101379735: interferon alpha [K05414]
IFNB1 (101374900): interferon beta [K05415]
CSF2 (101365120): granulocyte-macrophage colony-stimulating factor [K05427]
PTPN6 (101374850): tyrosine-protein phosphatase non-receptor type 6 [K05697; EC 3.1.3.48]
FYN (101362244): tyrosine-protein kinase Fyn isoform X1 [K05703; EC 2.7.10.2]
ITGAL (101370679): integrin alpha-L [K05718]
VAV2 (101363849): guanine nucleotide exchange factor VAV2 isoform X1 [K05730]
VAV3 (101366888): guanine nucleotide exchange factor VAV3 isoform X1 [K05730]
VAV1 (101383637): proto-oncogene vav isoform X2 [K05730]
SYK (101373095): tyrosine-protein kinase SYK isoform X1 [K05855; EC 2.7.10.2]
LCK (101383028): tyrosine-protein kinase Lck [K05856; EC 2.7.10.2]
PLCG2 (101378505): 1-phosphatidylinositol 4,5-bisphosphate phosphodiesterase gamma-2 [K05859; EC 3.1.4.11]
PTK2B (101373391): protein-tyrosine kinase 2-beta isoform X1 [K05871; EC 2.7.10.2]
PPP3R2 (101368686): calcineurin subunit B type 2 [K06268]
PPP3R1 (101386271): calcineurin subunit B type 1 isoform X1 [K06268]
SHC1 (101373821): SHC-transforming protein 1 isoform X2 [K06279]
CD247 (101383697): T-cell surface glycoprotein CD3 zeta chain [K06453]
101363133: low affinity immunoglobulin gamma Fc region receptor III-like isoform X2 [K06463]
ITGB2 (101383612): integrin beta-2 [K06464]
CD48 (101373662): CD48 antigen [K06479]
ICAM1 (101375646): intercellular adhesion molecule 1 [K06490]
KLRD1 (101367599): natural killer cells antigen CD94 [K06516]
ICAM2 (101381675): intercellular adhesion molecule 2 [K06523]
101367540: NKG2-A\/NKG2-B type II integral membrane protein-like [K06541]
101376213: NKG2-A\/NKG2-B type II integral membrane protein-like [K06541]
105758402: LOW QUALITY PROTEIN: NKG2-A\/NKG2-B type II integral membrane protein-like [K06541]
CD244 (101374522): natural killer cell receptor 2B4 [K06582]
KLRK1 (101367306): NKG2-D type II integral membrane protein isoform X2 [K06728]
NCR1 (101372399): natural cytotoxicity triggering receptor 1 isoform X1 [K06741]
NCR2 (101364674): natural cytotoxicity triggering receptor 2 [K06742]
NCR3 (101385165): natural cytotoxicity triggering receptor 3 [K06743]
101370467: immunoglobulin heavy chain [K06856]
PTPN11 (101368461): tyrosine-protein phosphatase non-receptor type 11 [K07293; EC 3.1.3.48]
101374328: tyrosine-protein phosphatase non-receptor type 11-like [K07293; EC 3.1.3.48]
ZAP70 (101377393): tyrosine-protein kinase ZAP-70 [K07360; EC 2.7.10.2]
LCP2 (101382270): lymphocyte cytosolic protein 2 [K07361]
LAT (101383652): linker for activation of T-cells family member 1 [K07362]
PRF1 (101369174): perforin-1 [K07818]
KRAS (101370458): GTPase KRas isoform X2 [K07827]
NRAS (101363525): GTPase NRas [K07828]
RAC2 (101385830): ras-related C3 botulinum toxin substrate 2 [K07860]
RAC3 (101374128): ras-related C3 botulinum toxin substrate 3 [K07861]
FCER1G (101368071): high affinity immunoglobulin epsilon receptor subunit gamma [K07983]
SH3BP2 (101377375): SH3-domain binding protein 2 [K07984]
105757616: UL16 binding protein [K07986]
HCST (101378900): hematopoietic cell signal transducer [K07988]
SH2D1B (101366789): SH2 domain-containing protein 1B [K07989]
SH2D1A (101368239): SH2 domain-containing protein 1A [K07990]
TYROBP (101378429): TYRO protein tyrosine kinase binding protein [K07992]
ARAF (101372839): serine/threonine-protein kinase A-Raf [K08845; EC 2.7.11.1]
NFATC2 (101379396): nuclear factor of activated T-cells, cytoplasmic 2 isoform X1 [K17332]
SHC2 (101384118): SHC-transforming protein 2 [K17447]
SHC3 (101375500): SHC-transforming protein 3 [K17448]
SHC4 (101375729): SHC-transforming protein 4 [K17449]
PRKCB (101380879): protein kinase C beta type isoform X1 [K19662; EC 2.7.11.13]
PRKCG (101363254): protein kinase C gamma type isoform X1 [K19663; EC 2.7.11.13]
LAT2 (101374400): linker for activation of T-cells family member 2 [K26356]

Name of this pathway: Natural killer cell mediated cytotoxicity - Odobenus rosmarus divergens (Pacific walrus)
KEGG pathway oro04650
Class: Organismal Systems > Immune system
